A KEGG organism pathway
Organism: Aphidius gifuensis (Eukaryotes > Animals > Insects > Hymenoptera)
Genes are placed on KEGG's reference pathway by orthology. The organism may not use every step.

[Interactions and regulation (reference wiring, genes placed by orthology)]
  Mtl group (Mtl, 122849605 [RAC1], 122850312 [RAC1], 122850635 [RAC1], 122850636 [RAC1], 122850639 [RAC1], 122850640 [RAC1], 122850715 [RAC1], 122850716 [RAC1], 122850718 [RAC1], 122850720 [RAC1], 122860582 [RAC1]) activates Pi3K92E.
  Pi3K92E indirectly activates Akt.
  Akt indirectly activates Rel/122848214 [RELA]/122849362 [RELA].
  Myd88 activates Fadd and pll.
  Fadd activates Dredd.
  pll activates Traf6.
  Traf6 activates 122847926 [MAP3K7]/122848235 [MAP3K7].
  122847926 [MAP3K7]/122848235 [MAP3K7] activates lic and Mkk4/122847724 [MAP2K7] by phosphorylation.
  Mkk4/122847724 [MAP2K7] phosphorylates bsk.
  bsk phosphorylates kay/Jra.
  lic phosphorylates 122852819 [P38].
  122852819 [P38] activates kay/Jra.
  Myd88 activates Traf6.
  122860984 [MAP3K7IP1] binds Tab2 and 122847926 [MAP3K7]/122848235 [MAP3K7].
  122856282 [IKBKA] activates Rel.
  cact inhibits Rel/122848214 [RELA]/122849362 [RELA].
  Traf6 activates 122847926 [MAP3K7]/122848235 [MAP3K7].
  Dsor1 phosphorylates rl.
  rl activates kay/Jra.
  Myd88 activates pll.

[Genes]
  122849605: ras-related protein Rac1 [K04392]
  122850312: LOW QUALITY PROTEIN: ras-related C3 botulinum toxin substrate 1-like [K04392]
  122850635: ras-related C3 botulinum toxin substrate 1-like [K04392]
  122850636: ras-related C3 botulinum toxin substrate 1-like [K04392]
  122850639: ras-related protein Rac1-like [K04392]
  122850640: ras-related protein Rac1-like [K04392]
  122850715: ras-related C3 botulinum toxin substrate 1-like [K04392]
  122850716: ras-related protein Rac1-like [K04392]
  122850718: ras-related protein Rac1-like [K04392]
  122850720: ras-related protein Rac1-like [K04392]
  Mtl (122854387): ras-related C3 botulinum toxin substrate 1 isoform X1 [K04392]
  122860582: ras-like GTP-binding protein RhoL [K04392]
  Pi3K92E (122853307): phosphatidylinositol 4,5-bisphosphate 3-kinase catalytic subunit beta isoform [K00922; EC 2.7.1.153]
  Akt (122851407): RAC serine/threonine-protein kinase [K04456; EC 2.7.11.1]
  122855516: toll-interacting protein A-like [K05402]
  Myd88 (122857299): probable ATP-dependent helicase PF08_0048 [K04729]
  Fadd (122856009): uncharacterized protein LOC122856009 [K02373]
  Dredd (122861074): caspase-8-like [K04398; EC 3.4.22.61]
  pll (122860432): pelle-like serine/threonine-protein kinase pik-1 [K04730; EC 2.7.11.1]
  Traf6 (122854142): TNF receptor-associated factor 6 [K03175; EC 2.3.2.27]
  122860984: TGF-beta-activated kinase 1 and MAP3K7-binding protein 1-like [K04403]
  Tab2 (122849909): mitogen-activated protein kinase kinase kinase 7-interacting protein 3 homolog isoform X1 [K04404]
  122847926: mitogen-activated protein kinase kinase kinase 7-like [K04427; EC 2.7.11.25]
  122848235: mitogen-activated protein kinase kinase kinase 7-like [K04427; EC 2.7.11.25]
  122856282: inhibitor of nuclear factor kappa-B kinase subunit alpha-like [K04467; EC 2.7.11.10]
  cact (122851834): NF-kappa-B inhibitor cactus-like [K04734]
  Rel (122853155): nuclear factor NF-kappa-B p105 subunit [K02580]
  122848214: embryonic polarity protein dorsal-like [K04735]
  122849362: putative transcription factor p65 homolog [K04735]
  Dsor1 (122859778): dual specificity mitogen-activated protein kinase kinase dSOR1 [K04368; EC 2.7.12.2]
  rl (122857312): mitogen-activated protein kinase 1 [K04371; EC 2.7.11.24]
  lic (122852974): dual specificity mitogen-activated protein kinase kinase 3 [K04432; EC 2.7.12.2]
  Mkk4 (122852969): dual specificity mitogen-activated protein kinase kinase 4 [K04430; EC 2.7.12.2]
  122847724: dual specificity mitogen-activated protein kinase kinase hemipterous-like isoform X1 [K04431; EC 2.7.12.2]
  122852819: mitogen-activated protein kinase p38b-like isoform X1 [K04441; EC 2.7.11.24]
  bsk (122861066): stress-activated protein kinase JNK [K04440; EC 2.7.11.24]
  Jra (122860897): transcription factor AP-1 [K04448]
  kay (122855774): transcription factor kayak-like isoform X1 [K04379]
  IKKepsilon (122850683): serine/threonine-protein kinase TBK1 [K05410; EC 2.7.11.10]

This pathway is Toll-like receptor signaling pathway - Aphidius gifuensis.
KEGG pathway agif04620
Class: Organismal Systems > Immune system
